AGORA2 Microbacterium gubbeenense DSM 15944: Histidine metabolism
Organism: Microbacterium gubbeenense DSM 15944
15 reactions and 19 genes.
Reactions are grouped by the subsystem they have in other AGORA2 strains.

1. ATP phosphoribosyltransferase (ATPPRT), EC 2.4.2.17
   ATP + 5-Phospho-alpha-D-ribose 1-diphosphate -> Diphosphate + 1-(5-Phosphoribosyl)-ATP  (cytoplasm)
   Genes: g.207197.CDS.259

2. phosphoribosyl-ATP pyrophosphatase (PRATPP), EC 3.6.1.31
   H2O + 1-(5-Phosphoribosyl)-ATP -> H+ + Diphosphate + 1-(5-Phosphoribosyl)-AMP  (cytoplasm)
   Genes: g.207197.CDS.117 and g.207197.CDS.683

3. phosphoribosyl-AMP cyclohydrolase (PRAMPC), EC 3.5.4.19
   H2O + 1-(5-Phosphoribosyl)-AMP -> 1-(5-Phosphoribosyl)-5-[(5-phosphoribosylamino)methylideneamino]imidazole-4-carboxamide  (cytoplasm)
   Genes: g.207197.CDS.683 and g.207197.CDS.117

4. 1-(5-phosphoribosyl)-5-[(5-phosphoribosylamino)methylideneamino)imidazole-4-carboxamide isomerase (PRMICI), EC 5.3.1.16
   1-(5-Phosphoribosyl)-5-[(5-phosphoribosylamino)methylideneamino]imidazole-4-carboxamide <-> 5-[(5-phospho-1-deoxyribulos-1-ylamino)methylideneamino]-1-(5-phosphoribosyl)imidazole-4-carboxamide  (cytoplasm)
   Genes: g.207197.CDS.960

5. Imidazole-glycerol-3-phosphate synthase (IG3PS), EC 2.4.2.-
   L-glutamine + 5-[(5-phospho-1-deoxyribulos-1-ylamino)methylideneamino]-1-(5-phosphoribosyl)imidazole-4-carboxamide -> 5-Amino-1-(5-Phospho-D-ribosyl)imidazole-4-carboxamide + D-erythro-1-(Imidazol-4-yl)glycerol 3-phosphate + L-glutamate + H+  (cytoplasm)
   Genes: g.207197.CDS.567 and g.207197.CDS.602

6. imidazoleglycerol-phosphate dehydratase (IGPDH), EC 4.2.1.19
   D-erythro-1-(Imidazol-4-yl)glycerol 3-phosphate -> H2O + 3-(Imidazol-4-yl)-2-oxopropyl phosphate  (cytoplasm)
   Genes: g.207197.CDS.609

7. Histidinol-phosphate aminotransferase (EC 2.6.1.9) (HSTPTr)
   2-Oxoglutarate + L-Histidinol phosphate <-> L-glutamate + 3-(Imidazol-4-yl)-2-oxopropyl phosphate  (cytoplasm)
   Genes: (g.207197.CDS.745 or g.207197.CDS.490) and (g.207197.CDS.490 or g.207197.CDS.2631)

8. histidinol-phosphatase (HISTP), EC 3.1.3.15
   H2O + L-Histidinol phosphate -> L-Histidinol + phosphate  (cytoplasm)
   Genes: g.207197.CDS.873

9. histidinol dehydrogenase (HISTD), EC 1.1.1.23
   H2O + L-Histidinol + 2 NAD+ -> 3 H+ + L-histidine + 2 NADH  (cytoplasm)
   Genes: g.207197.CDS.442

10. L-histidinol:NAD+ oxidoreductase (HISTDOX)
   L-Histidinol + NAD+ <-> H+ + L-Histidinal + NADH  (cytoplasm)
   Genes: g.207197.CDS.442 or g.207197.CDS.442

11. L-histidinal:NAD+ oxidoreductase (HISTLOX)
   H2O + L-Histidinal + NAD+ -> 2 H+ + L-histidine + NADH  (cytoplasm)
   Genes: g.207197.CDS.442 or g.207197.CDS.442

12. Imidazole Acetaldeyde Dehydrogenase (IMACTD), EC 1.2.1.3
   H2O + imidazole-4-acetaldehyde + NAD+ -> 2 H+ + imidazol-4-ylacetate + NADH  (cytoplasm)
   Genes: g.207197.CDS.2206 or g.207197.CDS.2134 or g.207197.CDS.1196

13. Urocanase (URCN), EC 4.2.1.49
   H2O + Urocanate -> 4-Imidazolone-5-propanoate  (cytoplasm)
   Genes: g.207197.CDS.588 or g.207197.CDS.816

14. Imidazolonepropionase (IZPN), EC 3.5.2.7
   4-Imidazolone-5-propanoate + H2O -> N-Formimidoyl-L-glutamate + H+  (cytoplasm)
   Genes: g.207197.CDS.1458

15. formimidoylglutamase (FGLU), EC 3.5.3.8
   N-Formimidoyl-L-glutamate + H2O + H+ -> Formamide + L-glutamate  (cytoplasm)
   Genes: g.207197.CDS.186